Propanoate metabolism - Kribbella flavida
KEGG pathway kfl00640
Organism: Kribbella flavida (Prokaryotes > Bacteria > Actinomycetota > Kribbella)
The steps and any description are KEGG's general ones. This genome's genes are matched to them by orthology.
Class: Metabolism > Carbohydrate metabolism

[Propanoyl-CoA metabolism, propanoyl-CoA => succinyl-CoA (module M00741, partly present)]
(1) Propanoyl-CoA => (S)-Methylmalonyl-CoA. ATP + Propanoyl-CoA + HCO3- <=> ADP + Orthophosphate + (S)-Methylmalonyl-CoA (R01859, EC 6.4.1.3). Catalysed by acetyl-CoA/propionyl-CoA/long-chain acyl-CoA carboxylase, biotin carboxylase, biotin carboxyl carrier protein: Kfla_1405; acetyl-CoA/propionyl-CoA carboxylase carboxyl transferase subunit: Kfla_2564; propionyl-CoA/long-chain acyl-CoA carboxylase carboxyl transferase subunit: Kfla_1439; acyl-CoA carboxylase epsilon subunit: Kfla_1438.
(2) (S)-Methylmalonyl-CoA <=> (R)-Methylmalonyl-CoA. (R)-Methylmalonyl-CoA <=> (S)-Methylmalonyl-CoA (R02765, EC 5.1.99.1). Catalysed by methylmalonyl-CoA/ethylmalonyl-CoA epimerase: Kfla_4987.
(3) (R)-Methylmalonyl-CoA <=> Succinyl-CoA (R00833, EC 5.4.99.2). Catalysed by methylmalonyl-CoA mutase, N-terminal domain: Kfla_1344.

[Further reactions]
Propanoyl-CoA <=> Propenoyl-CoA. Propanoyl-CoA + Oxygen <=> Propenoyl-CoA + Hydrogen peroxide (R12356, EC 1.3.3.6). Catalysed by acyl-CoA oxidase: Kfla_6493.
Propenoyl-CoA <=> 3-Hydroxypropionyl-CoA. 3-Hydroxypropionyl-CoA <=> Propenoyl-CoA + H2O (R03045, EC 4.2.1.17). Catalysed by enoyl-CoA hydratase: Kfla_4929; 3-hydroxyacyl-CoA dehydrogenase / enoyl-CoA hydratase / 3-hydroxybutyryl-CoA epimerase: Kfla_3678.
3-Oxopropanoate => Acetyl-CoA. 3-Oxopropanoate + CoA + NAD+ <=> Acetyl-CoA + CO2 + NADH + H+ (R00705, EC 1.2.1.18, 1.2.1.27). Catalysed by malonate-semialdehyde dehydrogenase (acetylating) / methylmalonate-semialdehyde dehydrogenase: Kfla_1695.
3-Oxopropanoate => Acetyl-CoA. 3-Oxopropanoate + CoA + NADP+ <=> Acetyl-CoA + CO2 + NADPH + H+ (R00706, EC 1.2.1.18). Catalysed by malonate-semialdehyde dehydrogenase (acetylating) / methylmalonate-semialdehyde dehydrogenase: Kfla_1695.
(Z)-But-2-ene-1,2,3-tricarboxylate <=> (2S,3R)-3-Hydroxybutane-1,2,3-tricarboxylate. (2S,3R)-3-Hydroxybutane-1,2,3-tricarboxylate <=> (Z)-But-2-ene-1,2,3-tricarboxylate + H2O (R04425, EC 4.2.1.99). Catalysed by aconitate hydratase A / 2-methylisocitrate dehydratase: Kfla_3756.
Propanoyl-CoA <=> Propionyladenylate. Propionyladenylate + CoA <=> AMP + Propanoyl-CoA (R00926, EC 6.2.1.1). Catalysed by acetyl-CoA synthetase: Kfla_0472, Kfla_3463.
Propionyladenylate <=> Propanoate. ATP + Propanoate <=> Diphosphate + Propionyladenylate (R01354, EC 6.2.1.1). Catalysed by acetyl-CoA synthetase: Kfla_0472, Kfla_3463.
Propanoyl phosphate <=> Propanoyl-CoA. Propanoyl-CoA + Orthophosphate <=> Propanoyl phosphate + CoA (R00921, EC 2.3.1.8). Catalysed by phosphate acetyltransferase: Kfla_4453.
Thiamin diphosphate + 2-Oxobutanoate => 2-(alpha-Hydroxypropyl)thiamine diphosphate. 2-Oxobutanoate + Thiamin diphosphate <=> 2-(alpha-Hydroxypropyl)thiamine diphosphate + CO2 (R10996, EC 1.2.4.4). Catalysed by 2-oxoisovalerate dehydrogenase E1 component subunit alpha: Kfla_6568, Kfla_6867; 2-oxoisovalerate dehydrogenase E1 component subunit beta: Kfla_6567; 2-oxoisovalerate dehydrogenase E1 component: Kfla_0894.
2-(alpha-Hydroxypropyl)thiamine diphosphate + Enzyme N6-(lipoyl)lysine <=> Enzyme N6-(S-propyldihydrolipoyl)lysine + Thiamin diphosphate (R10997, EC 1.2.4.4). Catalysed by 2-oxoisovalerate dehydrogenase E1 component subunit alpha: Kfla_6568, Kfla_6867; 2-oxoisovalerate dehydrogenase E1 component subunit beta: Kfla_6567; 2-oxoisovalerate dehydrogenase E1 component: Kfla_0894.
Enzyme N6-(S-propyldihydrolipoyl)lysine => Enzyme N6-(dihydrolipoyl)lysine + Propanoyl-CoA. Propanoyl-CoA + Enzyme N6-(dihydrolipoyl)lysine <=> CoA + Enzyme N6-(S-propyldihydrolipoyl)lysine (R10998, EC 2.3.1.168). Catalysed by 2-oxoisovalerate dehydrogenase E2 component (dihydrolipoyl transacylase): Kfla_6566, Kfla_6865.
Enzyme N6-(dihydrolipoyl)lysine => Enzyme N6-(lipoyl)lysine. Enzyme N6-(dihydrolipoyl)lysine + NAD+ <=> Enzyme N6-(lipoyl)lysine + NADH + H+ (R07618, EC 1.8.1.4). Catalysed by dihydrolipoyl dehydrogenase: Kfla_2690, Kfla_3571.
Propanoate <=> Propanoyl phosphate. ATP + Propanoate <=> ADP + Propanoyl phosphate (R01353, EC 2.7.2.1). Catalysed by acetate kinase: Kfla_4452.
beta-Alanine <=> 3-Oxopropanoate. beta-Alanine + 2-Oxoglutarate <=> 3-Oxopropanoate + L-Glutamate (R00908, EC 2.6.1.19). Catalysed by 4-aminobutyrate aminotransferase: Kfla_4734.
Acetyl-CoA => Malonyl-CoA. ATP + Acetyl-CoA + HCO3- <=> ADP + Orthophosphate + Malonyl-CoA (R00742, EC 6.4.1.2). Catalysed by acetyl-CoA carboxylase biotin carboxyl carrier protein: Kfla_5482; acetyl-CoA/propionyl-CoA/long-chain acyl-CoA carboxylase, biotin carboxylase, biotin carboxyl carrier protein: Kfla_1405; acetyl-CoA/propionyl-CoA carboxylase carboxyl transferase subunit: Kfla_2564.
(S)-Methylmalonate semialdehyde => Propanoyl-CoA. (S)-Methylmalonate semialdehyde + CoA + NAD+ <=> Propanoyl-CoA + CO2 + NADH + H+ (R00935, EC 1.2.1.27). Catalysed by malonate-semialdehyde dehydrogenase (acetylating) / methylmalonate-semialdehyde dehydrogenase: Kfla_1695.
Succinate <=> Succinyl-CoA. ATP + Succinate + CoA <=> ADP + Orthophosphate + Succinyl-CoA (R00405, EC 6.2.1.5). Catalysed by succinyl-CoA synthetase alpha subunit: Kfla_1273, Kfla_2137; succinyl-CoA synthetase beta subunit: Kfla_1272, Kfla_2138.

[Compounds on the reference map, across all species]
Acetyl-CoA; Succinate; Thiamin diphosphate; Malonyl-CoA; Succinyl-CoA; beta-Alanine; Propanoyl-CoA; 2-Oxobutanoate; Glycerone phosphate; Propanoate; (S)-Lactate; 3-Oxopropanoate; (S)-Lactaldehyde; Propanal; Acrylic acid; Methylglyoxal; Propane-1,2-diol; (S)-Methylmalonyl-CoA; Propynoate; Lactoyl-CoA; Propenoyl-CoA; 3-Hydroxypropanoate; (R)-Methylmalonyl-CoA; Methylmalonate; 2-Methylcitrate; beta-Alanyl-CoA; Propanoyl phosphate; (Z)-But-2-ene-1,2,3-tricarboxylate; (2S,3R)-3-Hydroxybutane-1,2,3-tricarboxylate; Hydroxyacetone; 3-Hydroxypropionyl-CoA; Propane-1-ol; Propionyladenylate; 2-Hydroxybutanoic acid; 3-Oxopropionyl-CoA; (S)-Methylmalonate semialdehyde; Enzyme N6-(lipoyl)lysine; Enzyme N6-(dihydrolipoyl)lysine; 2-(alpha-Hydroxypropyl)thiamine diphosphate; Enzyme N6-(S-propyldihydrolipoyl)lysine; 2-Methyl-trans-aconitate

[Related pathways]
Glycolysis / Gluconeogenesis; Citrate cycle (TCA cycle); Glycine, serine and threonine metabolism; Cysteine and methionine metabolism; Valine, leucine and isoleucine degradation; beta-Alanine metabolism; Pyruvate metabolism; C5-Branched dibasic acid metabolism; Pantothenate and CoA biosynthesis
